Cellular respiration > glycolysis > cytosolic glycolysis > phosphoglycerate mutase
Lotus japonicus, MapMan bin assignment (MapMan store resource 543)

Identifier: 2.1.1.6
Parent bin: Cellular respiration > glycolysis > cytosolic glycolysis

Genes assigned to this bin (3):
- lotjagi1g1v0775700_lc
- lotjagi2g1v0435400
- lotjagi5g1v0218300
